7-cyano-7-deazaguanine biosynthesis in Henriciella algicola

Class: Purine metabolism. Proteins placed by automatic annotation (unreviewed entries).

Member: 6-carboxytetrahydropterin synthase (EC 4.1.2.50). Genes: D1222_13460 (A0A399R9N8)
  7,8-dihydroneopterin 3'-triphosphate + H2O = 6-carboxy-5,6,7,8-tetrahydropterin + triphosphate + acetaldehyde + 2 H(+) [RHEA:27966]
Member: 7-carboxy-7-deazaguanine synthase (EC 4.3.99.3). Genes: queE (D1222_13455, A0A399R9E0)
  6-carboxy-5,6,7,8-tetrahydropterin + H(+) = 7-carboxy-7-carbaguanine + NH4(+) [RHEA:27974]
Member: 7-cyano-7-deazaguanine synthase (EC 6.3.4.20). Genes: queC (D1222_13450, A0A399RC93)
  7-carboxy-7-carbaguanine + NH4(+) + 2 ATP = 7-cyano-7-carbaguanine + 2 AMP + 2 diphosphate + 2 H(+) [RHEA:27982]
